Inorganic nutrients metabolism

Organism: Actinidia chinensis
Source: Plant Reactome R-ACH-5368291; GO: metabolic process (GO:0008152)

Inferred computationally, by protein orthology, from the curated rice pathway; names of forms and residue numbers follow that pathway's proteins.

Part of: Metabolism and regulation
Sub-pathways:
- Ammonia assimilation cycle
- Cyanate degradation
- Nitrate assimilation
- Sulfate activation for sulfonation
- Thiosulfate disproportionation III (rhodanese)
- Response to iron deficiency

Participating genes (sub-pathways included) (44): CEY00_Acc02044, CEY00_Acc03266, CEY00_Acc03989, CEY00_Acc04230, CEY00_Acc04563, CEY00_Acc05051, CEY00_Acc05104, CEY00_Acc05365, CEY00_Acc05674, CEY00_Acc06612, CEY00_Acc06802, CEY00_Acc06825, CEY00_Acc07921, CEY00_Acc08407, CEY00_Acc08463, CEY00_Acc10906, CEY00_Acc11015, CEY00_Acc13216, CEY00_Acc13416, CEY00_Acc14196, CEY00_Acc15525, CEY00_Acc15527, CEY00_Acc15991, CEY00_Acc16888, CEY00_Acc18143, CEY00_Acc18831, CEY00_Acc19715, CEY00_Acc20298, CEY00_Acc20337, CEY00_Acc21456, CEY00_Acc22821, CEY00_Acc23099, CEY00_Acc23575, CEY00_Acc24100, CEY00_Acc24189, CEY00_Acc26571, CEY00_Acc27276, CEY00_Acc27366, CEY00_Acc30626, CEY00_Acc31396, CEY00_Acc32822, CEY00_Acc33168, CEY00_Acc33505, CEY00_Acc33572